Cell cycle organisation > DNA replication > preinitiation > chromatin stabilizing factor (TSK)
Carica papaya, MapMan bin assignment (PLAZA 5.0)

Identifier: 13.2.1.7
Parent bin: Cell cycle organisation > DNA replication > preinitiation

Genes assigned to this bin (2):
- Cpa.g.sc42.107
- Cpa.g.sc42.108
